Organism: Rattus norvegicus (translated from human by orthology)
Evidence: text mining, prediction, high-throughput screens or automatic expansion of pathway diagrams; not curated as such by hand

Text-mined or predicted regulation:
1. Yy1 represses transcription of [this gene product] [ORegAnno, DoRothEA confidence D; PMID 22951020]
2. Transcription factors without a cited paper, each regulates transcription of [this gene product]: A0A8I5ZMQ8, E2f4, Egr1, Ets1, Fos, Foxa1, Foxp1, Gata2, Hnf4a, Mitf, Runx1, Spi1, Tal1, Tfap2c [PAZAR, DoRothEA confidence D]; A6JIQ4, Hhex, Mafb, Onecut1, Terf1 [ReMap, DoRothEA confidence D]; Gata3 [HOCOMOCO, JASPAR, PAZAR, DoRothEA confidence C]

Target: Tnks
Identifier: D3Z8Q6